Organism: Secale cereale
Source: MapMan bin assignment (PLAZA 5.0)

Genes assigned to this bin (4):
GWHGASIY010107, GWHGASIY010119, GWHGASIY009052, GWHGASIY010672

MapMan bin: Nutrient uptake > metal homeostasis > reduction-based strategy uptake > metal ion-chelate reductase (FRO)
Identifier: 25.4.1.1
Parent bin: Nutrient uptake > metal homeostasis > reduction-based strategy uptake
